unsaturated, even numbered fatty acid beta-oxidation in Minicystis rosea
Subsystem of Minicystis-rosea (paromita98/RECONSTRUCTION-OF-GENOME-SCALE-METABOLIC-MODEL), a genome-scale metabolic model of Minicystis rosea. It holds 29 reactions and 4 genes.

1. 3-Hydroxypropionyl-CoA hydro-lyase (rxn02181_c0), EC 4.2.1.17
   3-Hydroxypropanoyl-CoA <-> H2O + Acrylyl-CoA  (cytosol)
   Genes: NZ_CP016211_1_11580693_11578555 or NZ_CP016211_1_3588339_3586228

2. (S)-3-Hydroxybutanoyl-CoA 3-epimerase (rxn02345_c0), EC 5.1.2.3
   (S)-3-Hydroxybutyryl-CoA <-> (R)-3-Hydroxybutanoyl-CoA  (cytosol)
   Genes: NZ_CP016211_1_11580717_11578552 or NZ_CP016211_1_3588381_3586222

3. 3-cis-Dodecenoyl-CoA delta3-cis-delta2-trans-isomerase (rxn02869_c0), EC 5.3.3.8
   (3Z)-Dodecenoyl-CoA <-> H+ + (2E)-Dodecenoyl-CoA  (cytosol)
   Genes: NZ_CP016211_1_11580717_11578552 or NZ_CP016211_1_3588339_3586228

4. (S)-3-Hydroxydodecanoyl-CoA hydro-lyase (rxn02911_c0), EC 4.2.1.74
   (S)-3-Hydroxydodecanoyl-CoA <-> H2O + (2E)-Dodecenoyl-CoA  (cytosol)
   Genes: NZ_CP016211_1_11580693_11578555 or NZ_CP016211_1_3588339_3586228

5. 3-Hydroxyisopentyl-CoA hydro-lyase (rxn02888_c0), EC 4.2.1.17
   3-Hydroxyisovaleryl-CoA <-> H+ + H2O + Dimethylacryloyl-CoA  (cytosol)
   Genes: NZ_CP016211_1_11580693_11578555 or NZ_CP016211_1_3588339_3586228

6. (2S,3S)-3-Hydroxy-2-methylbutanoyl-CoA hydro-liase (rxn02934_c0), EC 4.2.1.17
   2-methyl-3-hydroxy-butyryl-CoA <-> H2O + Tiglyl-CoA  (cytosol)
   Genes: NZ_CP016211_1_11580693_11578555 or NZ_CP016211_1_3588339_3586228

7. Enoyl-CoA-hydratase-1 (rxn13450_c0), EC 4.2.1.17
   H+ + H2O + Tiglyl-CoA <-> 3-Hydroxy-2-methyl-butyryl-CoA  (cytosol)
   Genes: NZ_CP016211_1_11580693_11578555 or NZ_CP016211_1_3588339_3586228

8. (S)-3-Hydroxyisobutyryl-CoA hydro-lyase (rxn02949_c0), EC 4.2.1.17
   H2O + Methacrylyl-CoA <-> (S)-3-Hydroxyisobutyryl-CoA  (cytosol)
   Genes: NZ_CP016211_1_11580693_11578555 or NZ_CP016211_1_3588339_3586228

9. (S)-3-Hydroxyhexadecanoyl-CoA hydro-lyase (rxn03240_c0), EC 4.2.1.74
   (S)-3-Hydroxyhexadecanoyl-CoA <-> H2O + (2E)-Hexadecenoyl-CoA  (cytosol)
   Genes: NZ_CP016211_1_11580693_11578555 or NZ_CP016211_1_3588339_3586228

10. (S)-3-Hydroxytetradecanoyl-CoA hydro-lyase (rxn03241_c0), EC 4.2.1.74
   (S)-3-Hydroxytetradecanoyl-CoA <-> H2O + (2E)-Tetradecenoyl-CoA  (cytosol)
   Genes: NZ_CP016211_1_11580693_11578555 or NZ_CP016211_1_3588339_3586228

11. (S)-Hydroxydecanoyl-CoA hydro-lyase (rxn03245_c0), EC 4.2.1.74
   (S)-Hydroxydecanoyl-CoA <-> H2O + (2E)-Decenoyl-CoA  (cytosol)
   Genes: NZ_CP016211_1_11580693_11578555 or NZ_CP016211_1_3588339_3586228

12. (S)-Hydroxyoctanoyl-CoA hydro-lyase (rxn03247_c0), EC 4.2.1.74
   (S)-Hydroxyoctanoyl-CoA <-> H2O + (2E)-Octenoyl-CoA  (cytosol)
   Genes: NZ_CP016211_1_11580693_11578555 or NZ_CP016211_1_3588339_3586228

13. (S)-Hydroxyhexanoyl-CoA hydro-lyase (rxn03250_c0), EC 4.2.1.74
   (S)-Hydroxyhexanoyl-CoA <-> H2O + (2E)-Hexenoyl-CoA  (cytosol)
   Genes: NZ_CP016211_1_11580693_11578555 or NZ_CP016211_1_3588339_3586228

14. cis,cis-3,6-Dodecadienoyl-CoA delta3-cis-delta2-trans-isomerase (rxn03254_c0), EC 5.3.3.8
   cis,cis-3,6-Dodecadienoyl-CoA <-> trans,cis-Lauro-2,6-dienoyl-CoA  (cytosol)
   Genes: NZ_CP016211_1_11580717_11578552 or NZ_CP016211_1_3588339_3586228

15. cis-2-Methyl-5-isopropylhexa-2,5-dienoyl-CoA hydro-lyase (rxn04274_c0), EC 4.2.1.17
   H2O + cis-2-Methyl-5-isopropylhexa-2,5-dienoyl-CoA <-> 3-Hydroxy-2,6-dimethyl-5-methylene-heptanoyl-CoA  (cytosol)
   Genes: NZ_CP016211_1_11580693_11578555 or NZ_CP016211_1_3588339_3586228

16. trans-2-Methyl-5-isopropylhexa-2,5-dienoyl-CoA hydro-lyase (rxn04275_c0), EC 4.2.1.17
   H2O + trans-2-Methyl-5-isopropylhexa-2,5-dienoyl-CoA <-> 3-Hydroxy-2,6-dimethyl-5-methylene-heptanoyl-CoA  (cytosol)
   Genes: NZ_CP016211_1_11580693_11578555 or NZ_CP016211_1_3588339_3586228

17. (3S)-3-hydroxyacyl-CoA hydro-lyase (rxn04751_c0), EC 4.2.1.17
   H2O + 5-Carboxy-2-pentenoyl-CoA <-> H+ + (3S)-3-Hydroxyadipyl-CoA  (cytosol)
   Genes: NZ_CP016211_1_11580693_11578555 or NZ_CP016211_1_3588339_3586228

18. (3S)-3-Hydroxyacyl-CoA hydro-lyase (rxn06216_c0), EC 4.2.1.74
   (S)-3-Hydroxyacyl-CoA <-> H2O + trans-2-Enoyl-CoA  (cytosol)
   Genes: NZ_CP016211_1_11580693_11578555 or NZ_CP016211_1_3588339_3586228

19. (3R)-3-Hydroxyacyl-CoA hydro-lyase (rxn06347_c0), EC 4.2.1.17
   (R)-3-Hydroxyacyl-CoA <-> H2O + cis-2,3-Dehydroacyl-CoA  (cytosol)
   Genes: NZ_CP016211_1_11580693_11578555 or NZ_CP016211_1_3588339_3586228

20. (S)-3-Hydroxycapryloyl-CoA 3-epimerase (rxn06778_c0), EC 5.1.2.3
   (S)-3-Hydroxycapryloyl-CoA <-> (R)-3-Hydroxycapryloyl-CoA  (cytosol)
   Genes: NZ_CP016211_1_11580717_11578552 or NZ_CP016211_1_3588381_3586222

21. rxn07679 (rxn07679_c0), EC 4.2.1.74
   3-Hydroxy-OPC8-CoA <-> H2O + trans-2-Enoyl-OPC8-CoA  (cytosol)
   Genes: NZ_CP016211_1_11580693_11578555 or NZ_CP016211_1_3588339_3586228

22. rxn07683 (rxn07683_c0), EC 4.2.1.74
   3-Hydroxy-OPC6-CoA <-> H2O + trans-2-Enoyl-OPC6-CoA  (cytosol)
   Genes: NZ_CP016211_1_11580693_11578555 or NZ_CP016211_1_3588339_3586228

23. rxn07687 (rxn07687_c0), EC 4.2.1.74
   3-Hydroxy-OPC4-CoA <-> H2O + trans-2-Enoyl-OPC4-CoA  (cytosol)
   Genes: NZ_CP016211_1_11580693_11578555 or NZ_CP016211_1_3588339_3586228

24. 3-hydroxy-5-methylhex-4-enoyl-CoA hydro-lyase (rxn07882_c0), EC 4.2.1.17
   H2O + (2E)-5-Methylhexa-2,4-dienoyl-CoA <-> 3-Hydroxy-5-methylhex-4-enoyl-CoA  (cytosol)
   Genes: NZ_CP016211_1_11580693_11578555 or NZ_CP016211_1_3588339_3586228

25. 3-hydroxyacyl-CoA dehydratase (3-hydroxyoctadecanoyl-CoA) (rxn08413_c0), EC 4.2.1.17
   (S)-3-Hydroxyoctadecanoyl-CoA <-> H2O + (2E)-Octadecenoyl-CoA  (cytosol)
   Genes: NZ_CP016211_1_11580693_11578555 or NZ_CP016211_1_3588339_3586228

26. hexadecenoyl-coa cis-trans isomerization (rxn08706_c0), EC 5.3.3.8
   Hexadecenoyl-CoA -> H+ + (2E)-Hexadecenoyl-CoA  (cytosol)
   Genes: NZ_CP016211_1_11580717_11578552 or NZ_CP016211_1_3588339_3586228

27. Octadecenoyl-coa cis-trans isomerization (rxn09038_c0), EC 5.3.3.8
   Octadecenoyl-CoA -> (2E)-Octadecenoyl-CoA  (cytosol)
   Genes: NZ_CP016211_1_11580717_11578552 or NZ_CP016211_1_3588339_3586228

28. tetradecenoyl-coa cis-trans isomerization (rxn09288_c0), EC 5.3.3.8
   Tetradecenoyl-CoA -> H+ + (2E)-Tetradecenoyl-CoA  (cytosol)
   Genes: NZ_CP016211_1_11580717_11578552 or NZ_CP016211_1_3588339_3586228

29. Enoyl-CoA hydratase (rxn11152_c0), EC 4.2.1.17
   H+ + H2O + Methacrylyl-CoA <-> 3-Hydroxyisobutyryl-CoA  (cytosol)
   Genes: NZ_CP016211_1_11580693_11578555 or NZ_CP016211_1_3588339_3586228

Genes: NZ_CP016211_1_11580693_11578555, NZ_CP016211_1_3588339_3586228, NZ_CP016211_1_11580717_11578552, NZ_CP016211_1_3588381_3586222